# Secondary bile acid biosynthesis - Thauera sp. GDN1
KEGG pathway thag00121
Organism: Thauera sp. GDN1 (Prokaryotes > Bacteria > Betaproteobacteria > Thauera)
Genes are placed on KEGG's reference pathway by orthology. The organism may not use every step.
Only part of this genome's gene assignments is listed here.
Class: Metabolism > Lipid metabolism

The secondary bile acids are derived from the primary bile acids by the enzymatic action of intestinal bacteria through the process of deconjugation and dehydroxylation. The secondary bile acids in humans include deoxycholic acid and lithocholic acid, formed from the 7alpha-dehydroxylation of cholic acid and chenodeoxycholic acid, respectively.

## Genes
  CKCBHOJB_02378: putative oxidoreductase [K00076; EC 1.1.1.159]
